Clusters of the STRING functional association network
Organism: Capsella rubella
Each line gives the genes, then the name.

R0G0U6_9BRAS, R0GCJ5_9BRAS, R0GEC8_9BRAS, R0GZY1_9BRAS, R0I7A6_9BRAS -> Egg cell-secreted protein 1.1-1.5, and MOSC domain
R0GC87_9BRAS, R0GY40_9BRAS, R0HDP1_9BRAS, R0HRL2_9BRAS, R0HU96_9BRAS -> Mixed, incl. Regulation of cell cycle checkpoint, and Dienelactone hydrolase
R0FS50_9BRAS, R0G6A6_9BRAS, R0GUR8_9BRAS, R0HNX4_9BRAS, R0HY27_9BRAS -> Neurobeachin/BDCP, DUF4704, and SAWADEE domain
R0F023_9BRAS, R0GP76_9BRAS, R0GXJ5_9BRAS, R0H844_9BRAS, R0H863_9BRAS, R0H948_9BRAS, R0IHE3_9BRAS, R0IJ74_9BRAS -> Mixed, incl. GTP1/OBG domain, and PRC-barrel-like superfamily
R0ETP8_9BRAS, R0EXT8_9BRAS, R0F1I4_9BRAS, R0F7N5_9BRAS, R0FEN1_9BRAS, R0FI30_9BRAS, R0FID0_9BRAS, R0GFL8_9BRAS, R0GG00_9BRAS, R0GJU0_9BRAS, R0GQ83_9BRAS, R0GQC6_9BRAS, R0GXD2_9BRAS, R0HB32_9BRAS, R0HB87_9BRAS, R0HFN1_9BRAS, R0HKC1_9BRAS, R0HLU6_9BRAS, R0HNH9_9BRAS, R0I014_9BRAS -> Mostly uncharacterized, incl. CASP-like protein 5, and AWPM-19-like
R0ETP8_9BRAS, R0EXT8_9BRAS, R0F1I4_9BRAS, R0FEN1_9BRAS, R0FI30_9BRAS, R0GJU0_9BRAS, R0HB32_9BRAS, R0HB87_9BRAS, R0HFN1_9BRAS, R0HLU6_9BRAS, R0HNH9_9BRAS -> Mostly uncharacterized, incl. AWPM-19-like, and Uncharacterized protein At4g06598-like
R0FEN1_9BRAS, R0FI30_9BRAS, R0HB32_9BRAS, R0HB87_9BRAS, R0HLU6_9BRAS -> Mixed, incl. AWPM-19-like, and Uncharacterized protein At4g06598-like
R0EZH8_9BRAS, R0FMS8_9BRAS, R0FXB2_9BRAS, R0GD67_9BRAS, R0HIS5_9BRAS -> Mixed, incl. Cyclophilin-type peptidyl-prolyl cis-trans isomerase, conserved site, and Spliceosomal complex assembly
R0F7N5_9BRAS, R0GG00_9BRAS, R0GQ83_9BRAS, R0GQC6_9BRAS, R0I014_9BRAS -> CASP-like protein 5, and DC1
R0G7B4_9BRAS, R0GKZ9_9BRAS, R0GLJ6_9BRAS, R0GTP7_9BRAS, R0IA49_9BRAS -> Shu complex, and RimP, N-terminal domain superfamily
R0FEE8_9BRAS, R0FF86_9BRAS, R0FM15_9BRAS, R0FS56_9BRAS, R0FTK4_9BRAS, R0G027_9BRAS, R0GDF1_9BRAS, R0GF38_9BRAS, R0GML3_9BRAS, R0GUY7_9BRAS, R0H2C9_9BRAS, R0H570_9BRAS, R0H5C2_9BRAS, R0HH91_9BRAS, R0HW10_9BRAS -> Mixed, incl. RNA 3 uridylation, and RNA exonuclease 1-like, exonuclease domain
R0FEE8_9BRAS, R0FF86_9BRAS, R0FM15_9BRAS, R0G027_9BRAS, R0H2C9_9BRAS, R0H570_9BRAS, R0HH91_9BRAS -> RNA 3 uridylation, and RNA exonuclease 1-like, exonuclease domain
R0FS56_9BRAS, R0FTK4_9BRAS, R0GF38_9BRAS, R0GML3_9BRAS, R0H5C2_9BRAS -> Sterile alpha motif., and Polymerase, nucleotidyl transferase domain
R0F2I9_9BRAS, R0F441_9BRAS, R0F4S7_9BRAS, R0F5C6_9BRAS, R0FA94_9BRAS, R0FEM0_9BRAS, R0FFU3_9BRAS, R0FFX3_9BRAS, R0FH25_9BRAS, R0FHU5_9BRAS, R0FMN6_9BRAS, R0FUR4_9BRAS, R0FZV2_9BRAS, R0G595_9BRAS, R0G837_9BRAS, R0GDW9_9BRAS, R0GHR2_9BRAS, R0GIL5_9BRAS, R0GJV8_9BRAS, R0GME3_9BRAS, R0GMP2_9BRAS, R0GND1_9BRAS, R0GPG6_9BRAS, R0GQL9_9BRAS, R0GRU3_9BRAS, R0GVY4_9BRAS, R0H0K2_9BRAS, R0H1M1_9BRAS, R0H488_9BRAS, R0H4Z0_9BRAS, R0HBW4_9BRAS, R0HCP9_9BRAS, R0HFD1_9BRAS, R0HLL0_9BRAS, R0HLN2_9BRAS, R0HP35_9BRAS, R0HPA0_9BRAS, R0HRI6_9BRAS, R0HSM9_9BRAS, R0HSX0_9BRAS, R0HWI4_9BRAS, R0I4I0_9BRAS, R0I7W5_9BRAS, R0I8V8_9BRAS, R0I9D3_9BRAS, R0IDB7_9BRAS, R0IHI4_9BRAS, R0IIH2_9BRAS, R0IIJ0_9BRAS, R0IKN6_9BRAS, R0IMM1_9BRAS, R0INJ5_9BRAS -> Mostly uncharacterized, incl. Spliceosomal complex assembly, and Negative regulation of histone H3-K9 acetylation
R0F441_9BRAS, R0FA94_9BRAS, R0FFX3_9BRAS, R0FH25_9BRAS, R0FHU5_9BRAS, R0FUR4_9BRAS, R0FZV2_9BRAS, R0G595_9BRAS, R0G837_9BRAS, R0GDW9_9BRAS, R0GIL5_9BRAS, R0GJV8_9BRAS, R0GME3_9BRAS, R0GMP2_9BRAS, R0GND1_9BRAS, R0GPG6_9BRAS, R0GQL9_9BRAS, R0GRU3_9BRAS, R0GVY4_9BRAS, R0H0K2_9BRAS, R0H488_9BRAS, R0H4Z0_9BRAS, R0HBW4_9BRAS, R0HCP9_9BRAS, R0HFD1_9BRAS, R0HPA0_9BRAS, R0HRI6_9BRAS, R0HSM9_9BRAS, R0HSX0_9BRAS, R0HWI4_9BRAS, R0I4I0_9BRAS, R0I7W5_9BRAS, R0I8V8_9BRAS, R0I9D3_9BRAS, R0IDB7_9BRAS, R0IHI4_9BRAS, R0IIH2_9BRAS, R0IIJ0_9BRAS, R0IKN6_9BRAS, R0IMM1_9BRAS, R0INJ5_9BRAS -> Mostly uncharacterized, incl. Negative regulation of histone H3-K9 acetylation, and Regulation of nitric oxide metabolic process
R0F441_9BRAS, R0FA94_9BRAS, R0FFX3_9BRAS, R0FHU5_9BRAS, R0FZV2_9BRAS, R0G595_9BRAS, R0GDW9_9BRAS, R0GIL5_9BRAS, R0GJV8_9BRAS, R0GME3_9BRAS, R0GMP2_9BRAS, R0GND1_9BRAS, R0GPG6_9BRAS, R0GQL9_9BRAS, R0GVY4_9BRAS, R0H0K2_9BRAS, R0H488_9BRAS, R0H4Z0_9BRAS, R0HBW4_9BRAS, R0HCP9_9BRAS, R0HFD1_9BRAS, R0HPA0_9BRAS, R0HRI6_9BRAS, R0HSM9_9BRAS, R0HSX0_9BRAS, R0HWI4_9BRAS, R0I7W5_9BRAS, R0I8V8_9BRAS, R0I9D3_9BRAS, R0IDB7_9BRAS, R0IHI4_9BRAS, R0IIH2_9BRAS, R0IIJ0_9BRAS, R0IKN6_9BRAS, R0IMM1_9BRAS, R0INJ5_9BRAS -> Mostly uncharacterized, incl. Negative regulation of histone H3-K9 acetylation, and Regulation of nitric oxide metabolic process
R0FA94_9BRAS, R0FFX3_9BRAS, R0FHU5_9BRAS, R0FZV2_9BRAS, R0G595_9BRAS, R0GIL5_9BRAS, R0GJV8_9BRAS, R0GMP2_9BRAS, R0GND1_9BRAS, R0GPG6_9BRAS, R0GQL9_9BRAS, R0GVY4_9BRAS, R0H0K2_9BRAS, R0H488_9BRAS, R0H4Z0_9BRAS, R0HBW4_9BRAS, R0HFD1_9BRAS, R0HPA0_9BRAS, R0HSM9_9BRAS, R0HSX0_9BRAS, R0I8V8_9BRAS, R0I9D3_9BRAS, R0IIH2_9BRAS, R0IIJ0_9BRAS, R0IKN6_9BRAS, R0IMM1_9BRAS, R0INJ5_9BRAS -> Mostly uncharacterized, incl. Negative regulation of histone H3-K9 acetylation, and B3 domain-containing protein At2g31720-like
R0FFX3_9BRAS, R0FZV2_9BRAS, R0GJV8_9BRAS, R0GMP2_9BRAS, R0GND1_9BRAS, R0GPG6_9BRAS, R0GQL9_9BRAS, R0GVY4_9BRAS, R0H4Z0_9BRAS, R0HBW4_9BRAS, R0HSM9_9BRAS, R0HSX0_9BRAS, R0I8V8_9BRAS, R0I9D3_9BRAS, R0IIH2_9BRAS, R0IIJ0_9BRAS, R0IKN6_9BRAS, R0IMM1_9BRAS, R0INJ5_9BRAS -> Mixed, incl. Negative regulation of histone H3-K9 acetylation, and B3 domain-containing protein At2g31720-like
R0FFX3_9BRAS, R0FZV2_9BRAS, R0GJV8_9BRAS, R0GMP2_9BRAS, R0GND1_9BRAS, R0GQL9_9BRAS, R0GVY4_9BRAS, R0H4Z0_9BRAS, R0HBW4_9BRAS, R0HSM9_9BRAS, R0IIJ0_9BRAS, R0IKN6_9BRAS, R0IMM1_9BRAS, R0INJ5_9BRAS -> Mostly uncharacterized, incl. Negative regulation of histone H3-K9 acetylation, and Cyclin-dependent protein kinase inhibitor SMR11/SMR16
R0GJV8_9BRAS, R0GMP2_9BRAS, R0GND1_9BRAS, R0GVY4_9BRAS, R0H4Z0_9BRAS, R0HBW4_9BRAS, R0HSM9_9BRAS, R0IIJ0_9BRAS, R0IMM1_9BRAS -> Mixed, incl. Cyclin-dependent protein kinase inhibitor SMR11/SMR16, and Methyltransferase domain
R0G595_9BRAS, R0GIL5_9BRAS, R0H488_9BRAS, R0HFD1_9BRAS, R0HPA0_9BRAS -> Mixed, incl. Zinc-binding in reverse transcriptase, and Seven in absentia protein family
R0F441_9BRAS, R0GME3_9BRAS, R0I7W5_9BRAS, R0IDB7_9BRAS, R0IHI4_9BRAS -> Mixed, incl. RNA polymerase I complex, and Water channel activity
R0FH25_9BRAS, R0FUR4_9BRAS, R0G837_9BRAS, R0GRU3_9BRAS, R0I4I0_9BRAS -> Mixed, incl. Uncharacterized protein At4g22758-like, and LRAT domain
R0F2I9_9BRAS, R0F4S7_9BRAS, R0F5C6_9BRAS, R0FEM0_9BRAS, R0FFU3_9BRAS, R0FMN6_9BRAS, R0GHR2_9BRAS, R0H1M1_9BRAS, R0HLL0_9BRAS, R0HLN2_9BRAS, R0HP35_9BRAS -> Mixed, incl. Spliceosomal complex assembly, and CAP160 repeat
R0F2I9_9BRAS, R0FEM0_9BRAS, R0GHR2_9BRAS, R0H1M1_9BRAS, R0HLL0_9BRAS, R0HP35_9BRAS -> Mixed, incl. CAP160 repeat, and Spliceosomal complex assembly
R0F3S1_9BRAS, R0FBJ8_9BRAS, R0FDA9_9BRAS, R0FFJ1_9BRAS, R0G1P2_9BRAS, R0GM54_9BRAS, R0H3X7_9BRAS, R0H5M6_9BRAS, R0H7G3_9BRAS, R0HAV8_9BRAS, R0HGK0_9BRAS, R0HUD9_9BRAS, R0HYI9_9BRAS, R0HYJ9_9BRAS, R0IHW7_9BRAS, R0IQ74_9BRAS -> Mostly uncharacterized, incl. Xenobiotic catabolic process, and BPM, C-terminal
R0F3S1_9BRAS, R0FBJ8_9BRAS, R0G1P2_9BRAS, R0H7G3_9BRAS, R0HAV8_9BRAS, R0HGK0_9BRAS, R0HYI9_9BRAS, R0HYJ9_9BRAS, R0IHW7_9BRAS, R0IQ74_9BRAS -> Mixed, incl. Xenobiotic catabolic process, and BPM, C-terminal
R0F3S1_9BRAS, R0G1P2_9BRAS, R0H7G3_9BRAS, R0IHW7_9BRAS, R0IQ74_9BRAS -> Mixed, incl. Xenobiotic catabolic process, and Ascorbate oxidase homologue, first cupredoxin domain
R0FDA9_9BRAS, R0FFJ1_9BRAS, R0GM54_9BRAS, R0H3X7_9BRAS, R0H5M6_9BRAS, R0HUD9_9BRAS -> Mixed, incl. Uncharacterised conserved protein UCP015417, vWA, and Germin, manganese binding site
6J23.27, R0ETK3_9BRAS, R0EYR7_9BRAS, R0F256_9BRAS, R0F5K5_9BRAS, R0F6M0_9BRAS, R0F7L6_9BRAS, R0FAI0_9BRAS, R0FAX0_9BRAS, R0FBK3_9BRAS, R0FUP9_9BRAS, R0FUT6_9BRAS, R0G0Q8_9BRAS, R0GKC3_9BRAS, R0GTD3_9BRAS, R0GWT3_9BRAS, R0GWX8_9BRAS, R0H9H2_9BRAS, R0HDY0_9BRAS, R0HGB2_9BRAS, R0HGM8_9BRAS, R0HH67_9BRAS, R0HI07_9BRAS, R0HQ40_9BRAS, R0HRB4_9BRAS, R0HRQ7_9BRAS, R0HUJ1_9BRAS, R0HUS4_9BRAS, R0HWC2_9BRAS, R0HXV9_9BRAS, R0HY77_9BRAS, R0HYW3_9BRAS, R0I087_9BRAS, R0I309_9BRAS, R0I4W8_9BRAS, R0I9I5_9BRAS, R0IBW3_9BRAS, R0IIX0_9BRAS -> Mixed, incl. Thaumatin family, and CAP domain
6J23.27, R0ETK3_9BRAS, R0EYR7_9BRAS, R0F7L6_9BRAS, R0FAI0_9BRAS, R0FBK3_9BRAS, R0FUP9_9BRAS, R0FUT6_9BRAS, R0G0Q8_9BRAS, R0GKC3_9BRAS, R0GTD3_9BRAS, R0GWT3_9BRAS, R0GWX8_9BRAS, R0H9H2_9BRAS, R0HDY0_9BRAS, R0HGB2_9BRAS, R0HGM8_9BRAS, R0HH67_9BRAS, R0HI07_9BRAS, R0HQ40_9BRAS, R0HRB4_9BRAS, R0HRQ7_9BRAS, R0HUJ1_9BRAS, R0HWC2_9BRAS, R0HXV9_9BRAS, R0HY77_9BRAS, R0HYW3_9BRAS, R0I087_9BRAS, R0I9I5_9BRAS, R0IBW3_9BRAS, R0IIX0_9BRAS -> Mixed, incl. Thaumatin family, and Tetratricopeptide repeat
6J23.27, R0EYR7_9BRAS, R0F7L6_9BRAS, R0FAI0_9BRAS, R0FBK3_9BRAS, R0FUP9_9BRAS, R0FUT6_9BRAS, R0G0Q8_9BRAS, R0GKC3_9BRAS, R0GTD3_9BRAS, R0H9H2_9BRAS, R0HDY0_9BRAS, R0HGM8_9BRAS, R0HI07_9BRAS, R0HRB4_9BRAS, R0HRQ7_9BRAS, R0HUJ1_9BRAS, R0HWC2_9BRAS, R0HXV9_9BRAS, R0HYW3_9BRAS, R0IBW3_9BRAS, R0IIX0_9BRAS -> Mixed, incl. Thaumatin family, and Tetratricopeptide repeat
6J23.27, R0EYR7_9BRAS, R0FBK3_9BRAS, R0FUT6_9BRAS, R0GKC3_9BRAS, R0GTD3_9BRAS, R0H9H2_9BRAS, R0HDY0_9BRAS, R0HGM8_9BRAS, R0HRB4_9BRAS, R0HRQ7_9BRAS, R0HUJ1_9BRAS, R0HWC2_9BRAS, R0HXV9_9BRAS, R0IBW3_9BRAS -> Mixed, incl. Thaumatin family, and Tetratricopeptide repeat
R0EYR7_9BRAS, R0FUT6_9BRAS, R0HDY0_9BRAS, R0HGM8_9BRAS, R0HRB4_9BRAS, R0HRQ7_9BRAS, R0HUJ1_9BRAS, R0HWC2_9BRAS, R0HXV9_9BRAS, R0IBW3_9BRAS -> Mixed, incl. Thaumatin family, and Tetratricopeptide repeat
R0HDY0_9BRAS, R0HGM8_9BRAS, R0HRB4_9BRAS, R0HRQ7_9BRAS, R0HUJ1_9BRAS -> Mixed, incl. Tetratricopeptide repeat, and Calcium/proton exchanger
R0F7L6_9BRAS, R0FUP9_9BRAS, R0G0Q8_9BRAS, R0HI07_9BRAS, R0HYW3_9BRAS -> Mixed, incl. SCAR/WAVE family, and BTB/POZ domain
R0ETK3_9BRAS, R0HH67_9BRAS, R0HQ40_9BRAS, R0HY77_9BRAS, R0I087_9BRAS -> Mixed, incl. Protein of unknown function DUF3675, and Galactose binding lectin domain
R0EZB1_9BRAS, R0F382_9BRAS, R0FF62_9BRAS, R0FWH2_9BRAS, R0G7X8_9BRAS, R0H054_9BRAS, R0I530_9BRAS, R0IKG6_9BRAS -> Mixed, incl. GPN-loop GTPase, and pre-mRNA intronic binding
R0F256_9BRAS, R0F5K5_9BRAS, R0F6M0_9BRAS, R0FAX0_9BRAS, R0HUS4_9BRAS, R0I309_9BRAS, R0I4W8_9BRAS -> Thaumatin, conserved site, and Venom allergen 5-like
R0EZH6_9BRAS, R0F8H3_9BRAS, R0FCJ8_9BRAS, R0FCU7_9BRAS, R0FGS9_9BRAS, R0FJB6_9BRAS, R0FTB6_9BRAS, R0FV65_9BRAS, R0G3W1_9BRAS, R0G4W7_9BRAS, R0G587_9BRAS, R0GDB4_9BRAS, R0GF99_9BRAS, R0GN97_9BRAS, R0GSN8_9BRAS, R0GV42_9BRAS, R0GX09_9BRAS, R0GY79_9BRAS, R0H224_9BRAS, R0HC33_9BRAS, R0HH32_9BRAS, R0HK85_9BRAS, R0HNQ1_9BRAS, R0HTP8_9BRAS, R0HWV5_9BRAS, R0HY10_9BRAS, R0I7T4_9BRAS, R0IBK1_9BRAS, R0IF58_9BRAS, R0IM43_9BRAS -> Mostly uncharacterized, incl. Response to monoamine, and Mei2-like, C-terminal RNA recognition motif
